Conversion of Succinate to Propanoate (PW336871)

Organism: Alistipes shahii WAL 8301
Category: Metabolic
Propagated by homology from PW002058

Summary
The enzymes involved in the decarboxylation of succinate to propionate are encoded in the Escherichia coli operon. A CoA transferase reaction is catalyzed by YgfH with succinyl CoA and propionyl CoA donating and succinate and propionate accepting. Sbm, sleeping beauty mutase or methylmalonyl-CoA mutase, is an apoenzyme that is activated by binding of adenosylcobalamin. Sbm catalyzes the methylmalonyl CoA mutase reaction. The metabolic function if this pathway is still unknown.

Compounds and other labels in the diagram
Adenosylcobalamin; Carbon dioxide; Hydrogen Ion; Propionic acid; Propionyl-CoA; R-Methylmalonyl-CoA; Succinic acid; Succinyl-CoA

Reactions among these elements
1. Succinyl-CoA <=> R-Methylmalonyl-CoA; enzyme: methylmalonyl-CoA mutase